# MDP0000224390 targets (part 4 of 5)

Organism: Malus domestica
Source: PlantRegMap
Method: promoter scan with the factor's binding motif, no further support

Genes with the motif in their promoter, continued:
MDP0000266003, MDP0000370228, MDP0000652584, MDP0000261274, MDP0000159933, MDP0000152560, MDP0000234487, MDP0000141429, MDP0000891349, MDP0000138552, MDP0000858842, MDP0000946987, MDP0000320719, MDP0000264811, MDP0000313575, MDP0000924218, MDP0000280036, MDP0000204893, MDP0000367919, MDP0000145555, MDP0000128786, MDP0000310686, MDP0000249368, MDP0000323652, MDP0000619147,
MDP0000260444, MDP0000181566, MDP0000369413, MDP0000295085, MDP0000309933, MDP0000174411, MDP0000423722, MDP0000447570, MDP0000129609, MDP0000261482, MDP0000223235, MDP0000191472, MDP0000606853, MDP0000120324, MDP0000302498, MDP0000560127, MDP0000397306, MDP0000319920, MDP0000163756, MDP0000275309, MDP0000189514, MDP0000285227, MDP0000271126, MDP0000332092, MDP0000213223,
MDP0000254476, MDP0000176374, MDP0000223828, MDP0000665386, MDP0000318360, MDP0000269578, MDP0000933306, MDP0000316135, MDP0000155018, MDP0000181332, MDP0000230907, MDP0000848484, MDP0000257557, MDP0000874637, MDP0000173552, MDP0000168232, MDP0000512591, MDP0000163338, MDP0000292949, MDP0000290601, MDP0000472818, MDP0000135782, MDP0000320510, MDP0000301320, MDP0000212098,
MDP0000163464, MDP0000701272, MDP0000178197, MDP0000854534, MDP0000523096, MDP0000206092, MDP0000267894, MDP0000557282, MDP0000143524, MDP0000844180, MDP0000578192, MDP0000187805, MDP0000142348, MDP0000191385, MDP0000218935, MDP0000179789, MDP0000470441, MDP0000543488, MDP0000610348, MDP0000192895, MDP0000211456, MDP0000280142, MDP0000887474, MDP0000280766, MDP0000770775,
MDP0000152014, MDP0000688388, MDP0000387189, MDP0000216224, MDP0000126106, MDP0000316310, MDP0000248086, MDP0000668824, MDP0000461409, MDP0000237061, MDP0000899413, MDP0000274009, MDP0000259421, MDP0000324960, MDP0000367458, MDP0000334023, MDP0000163005, MDP0000422078, MDP0000357456, MDP0000254431, MDP0000282463, MDP0000945841, MDP0000131115, MDP0000619993, MDP0000012693,
MDP0000915401, MDP0000275608, MDP0000000999, MDP0000169252, MDP0000346170, MDP0000215079, MDP0000230925, MDP0000470292, MDP0000242662, MDP0000176307, MDP0000211439, MDP0000230731, MDP0000321553, MDP0000308349, MDP0000164670, MDP0000192747, MDP0000297641, MDP0000753318, MDP0000951975, MDP0000173537, MDP0000289545, MDP0000150861, MDP0000183540, MDP0000258562, MDP0000156088,
MDP0000205657, MDP0000777702, MDP0000644249, MDP0000602147, MDP0000183176, MDP0000274475, MDP0000252607, MDP0000192108, MDP0000175377, MDP0000495468, MDP0000138499, MDP0000228549, MDP0000214450, MDP0000815354, MDP0000202292, MDP0000464147, MDP0000435717, MDP0000170531, MDP0000641562, MDP0000319352, MDP0000217871, MDP0000765922, MDP0000231958, MDP0000928605, MDP0000810460,
MDP0000271322, MDP0000120805, MDP0000133162, MDP0000254490, MDP0000173724, MDP0000264186, MDP0000195781, MDP0000161595, MDP0000293071, MDP0000862091, MDP0000183891, MDP0000122487, MDP0000261928, MDP0000284691, MDP0000643284, MDP0000297391, MDP0000197345, MDP0000289630, MDP0000211758, MDP0000211544, MDP0000167314, MDP0000255004, MDP0000419660, MDP0000170557, MDP0000250856,
MDP0000148414, MDP0000298245, MDP0000572766, MDP0000140336, MDP0000410037, MDP0000410215, MDP0000666670, MDP0000664991, MDP0000399796, MDP0000935925, MDP0000281685, MDP0000622728, MDP0000203352, MDP0000719122, MDP0000286692, MDP0000839696, MDP0000177022, MDP0000149216, MDP0000240474, MDP0000141381, MDP0000217314, MDP0000819856, MDP0000697237, MDP0000240950, MDP0000199621,
MDP0000662356, MDP0000309445, MDP0000169444, MDP0000151849, MDP0000918876, MDP0000802715, MDP0000245414, MDP0000246288, MDP0000292715, MDP0000224857, MDP0000125892, MDP0000182419, MDP0000609551, MDP0000226894, MDP0000670559, MDP0000259265, MDP0000134724, MDP0000162508, MDP0000423329, MDP0000009224, MDP0000128567, MDP0000300385, MDP0000703468, MDP0000548529, MDP0000906349,
MDP0000308633, MDP0000188459, MDP0000512696, MDP0000156351, MDP0000302293, MDP0000126718, MDP0000143661, MDP0000326390, MDP0000375181, MDP0000211241, MDP0000209563, MDP0000775116, MDP0000193152, MDP0000355657, MDP0000462149, MDP0000715013, MDP0000262911, MDP0000207099, MDP0000299182, MDP0000282167, MDP0000600063, MDP0000181635, MDP0000255780, MDP0000188873, MDP0000893044,
MDP0000323291, MDP0000720785, MDP0000283768, MDP0000593675, MDP0000304595, MDP0000272380, MDP0000336432, MDP0000221672, MDP0000273720, MDP0000285539, MDP0000151317, MDP0000857268, MDP0000854462, MDP0000314076, MDP0000315038, MDP0000786507, MDP0000783818, MDP0000275623, MDP0000272096, MDP0000623330, MDP0000841642, MDP0000399301, MDP0000306381, MDP0000519100, MDP0000211685,
MDP0000311553, MDP0000338689, MDP0000196356, MDP0000171024, MDP0000202669, MDP0000187308, MDP0000319120, MDP0000166124, MDP0000301936, MDP0000157076, MDP0000316793, MDP0000270038, MDP0000528167, MDP0000185659, MDP0000249932, MDP0000357953, MDP0000218699, MDP0000329597, MDP0000306564, MDP0000671636, MDP0000303178, MDP0000385376, MDP0000290288, MDP0000295782, MDP0000142134,
MDP0000293582, MDP0000241942, MDP0000636177, MDP0000308194, MDP0000191607, MDP0000864669, MDP0000299209, MDP0000311522, MDP0000276483, MDP0000169753, MDP0000840674, MDP0000321186, MDP0000330429, MDP0000578292, MDP0000835519, MDP0000225886, MDP0000218136, MDP0000309192, MDP0000172952, MDP0000240256, MDP0000227260, MDP0000193534, MDP0000126300, MDP0000891698, MDP0000212007,
MDP0000245289, MDP0000522955, MDP0000299876, MDP0000164819, MDP0000305073, MDP0000184067, MDP0000190071, MDP0000196474, MDP0000276805, MDP0000180266, MDP0000127290, MDP0000335044, MDP0000246072, MDP0000150466, MDP0000726027, MDP0000157025, MDP0000138785, MDP0000310917, MDP0000355236, MDP0000748617, MDP0000173539, MDP0000170865, MDP0000279256, MDP0000732207, MDP0000910939,
MDP0000135968, MDP0000191048, MDP0000209681, MDP0000497686, MDP0000699677, MDP0000320827, MDP0000407639, MDP0000369148, MDP0000912759, MDP0000290918, MDP0000562585, MDP0000311681, MDP0000752979, MDP0000157904, MDP0000197479, MDP0000197624, MDP0000319629, MDP0000282118, MDP0000613245, MDP0000206932, MDP0000180165, MDP0000300921, MDP0000220676, MDP0000173726, MDP0000506753,
MDP0000245749, MDP0000169985, MDP0000312404, MDP0000765711, MDP0000860251, MDP0000924843, MDP0000160384, MDP0000279491, MDP0000177787, MDP0000267641, MDP0000136533, MDP0000286252, MDP0000680059, MDP0000939414, MDP0000200675, MDP0000816297, MDP0000617421, MDP0000692598, MDP0000227277, MDP0000069348, MDP0000194082, MDP0000692850, MDP0000694976, MDP0000177612, MDP0000145017,
MDP0000721855, MDP0000359391, MDP0000179043, MDP0000127510, MDP0000138688, MDP0000314005, MDP0000251820, MDP0000208026, MDP0000542507, MDP0000290099, MDP0000166414, MDP0000319486, MDP0000362676, MDP0000314074, MDP0000269520, MDP0000831145, MDP0000200319, MDP0000200777, MDP0000124078, MDP0000307237, MDP0000842151, MDP0000163755, MDP0000300733, MDP0000312559, MDP0000181895,
MDP0000665501, MDP0000179620, MDP0000156945, MDP0000442350, MDP0000416279, MDP0000155945, MDP0000555198, MDP0000903083, MDP0000155965, MDP0000228790, MDP0000242685, MDP0000492898, MDP0000358952, MDP0000131675, MDP0000769801, MDP0000291522, MDP0000314729, MDP0000316852, MDP0000283899, MDP0000911962, MDP0000126942, MDP0000166302, MDP0000245389, MDP0000767832, MDP0000626149,
MDP0000229367, MDP0000168307, MDP0000176049, MDP0000124507, MDP0000321176, MDP0000564427, MDP0000265560, MDP0000137561, MDP0000147468, MDP0000145843, MDP0000663428, MDP0000503275, MDP0000268498, MDP0000150549, MDP0000201966, MDP0000198447, MDP0000183546, MDP0000591836, MDP0000197593, MDP0000295005, MDP0000212453, MDP0000276590, MDP0000806174, MDP0000198411, MDP0000358558,
MDP0000131485, MDP0000243138, MDP0000319355, MDP0000343018, MDP0000403071, MDP0000270731, MDP0000313689, MDP0000738777, MDP0000665342, MDP0000795157, MDP0000186104, MDP0000314364, MDP0000326334, MDP0000168650, MDP0000627820, MDP0000260402, MDP0000254385, MDP0000568229, MDP0000389173, MDP0000241694, MDP0000580223, MDP0000207192, MDP0000739373, MDP0000933110, MDP0000631555,
MDP0000233085, MDP0000181324, MDP0000259741, MDP0000257380, MDP0000164663, MDP0000158751, MDP0000868388, MDP0000221961, MDP0000364205, MDP0000177505, MDP0000183061, MDP0000166922, MDP0000304679, MDP0000700154, MDP0000025413, MDP0000193127, MDP0000133228, MDP0000315316, MDP0000319331, MDP0000309291, MDP0000133416, MDP0000295900, MDP0000188076, MDP0000108646, MDP0000190637,
MDP0000301813, MDP0000307705, MDP0000276078, MDP0000298967, MDP0000315831, MDP0000295032, MDP0000225663, MDP0000198741, MDP0000188529, MDP0000247324, MDP0000755889, MDP0000126821, MDP0000372473, MDP0000257056, MDP0000291216, MDP0000161037, MDP0000277059, MDP0000690272, MDP0000844367, MDP0000639833, MDP0000903265, MDP0000786463, MDP0000477364, MDP0000151184, MDP0000651634,
MDP0000483598, MDP0000246701, MDP0000821959, MDP0000627355, MDP0000184534, MDP0000173611, MDP0000550659, MDP0000253618, MDP0000206284, MDP0000922476, MDP0000725603, MDP0000271838, MDP0000320628, MDP0000193729, MDP0000144236, MDP0000305038, MDP0000130715, MDP0000137177, MDP0000229313, MDP0000225975, MDP0000794927, MDP0000505481, MDP0000569038, MDP0000790788, MDP0000238941,
MDP0000252304, MDP0000354510, MDP0000214270, MDP0000171545, MDP0000223990, MDP0000179074, MDP0000206592, MDP0000128820, MDP0000259655, MDP0000180849, MDP0000158932, MDP0000895592, MDP0000365564, MDP0000064909, MDP0000224603, MDP0000185801, MDP0000273593, MDP0000303499, MDP0000433170, MDP0000146411, MDP0000160614, MDP0000320284, MDP0000146133, MDP0000192034, MDP0000258197,
MDP0000305830, MDP0000186366, MDP0000829083, MDP0000287433, MDP0000463117, MDP0000258329, MDP0000326020, MDP0000228494, MDP0000067045, MDP0000274362, MDP0000359143, MDP0000308798, MDP0000203108, MDP0000189191, MDP0000264763, MDP0000257474, MDP0000153623, MDP0000021909, MDP0000878561, MDP0000226530, MDP0000465035, MDP0000584095, MDP0000466353, MDP0000302716, MDP0000119962,
MDP0000162845, MDP0000270677, MDP0000884186, MDP0000229159, MDP0000285326, MDP0000201872, MDP0000139194, MDP0000200038, MDP0000217168, MDP0000706043, MDP0000167620, MDP0000188194, MDP0000214984, MDP0000709421, MDP0000283755, MDP0000809386, MDP0000302297, MDP0000176641, MDP0000653931, MDP0000822664, MDP0000308672, MDP0000233803, MDP0000910487, MDP0000231959, MDP0000259719,
MDP0000147114, MDP0000281236, MDP0000368635, MDP0000149301, MDP0000149621, MDP0000276970, MDP0000208046, MDP0000352651, MDP0000217946, MDP0000554970, MDP0000185881, MDP0000126808, MDP0000729050, MDP0000303384, MDP0000730900, MDP0000884313, MDP0000132333, MDP0000239354, MDP0000215232, MDP0000236656, MDP0000369647, MDP0000128403, MDP0000938427, MDP0000216575, MDP0000548690,
MDP0000597927, MDP0000391657, MDP0000546099, MDP0000296708, MDP0000190889, MDP0000778477, MDP0000126298, MDP0000201595, MDP0000163110, MDP0000201582, MDP0000173587, MDP0000293472, MDP0000483718, MDP0000545089, MDP0000320243, MDP0000613115, MDP0000193031, MDP0000177568, MDP0000384344, MDP0000258604, MDP0000840014, MDP0000619284, MDP0000153634, MDP0000266840, MDP0000295593,
MDP0000309779, MDP0000269956, MDP0000598262, MDP0000163948, MDP0000226637, MDP0000918644, MDP0000270112, MDP0000217184, MDP0000745677, MDP0000282431, MDP0000250561, MDP0000269081, MDP0000307451, MDP0000147428, MDP0000930498, MDP0000383112, MDP0000330630, MDP0000692555, MDP0000518885, MDP0000123807, MDP0000152170, MDP0000162382, MDP0000196801, MDP0000716794, MDP0000155055,
MDP0000771007, MDP0000244928, MDP0000168773, MDP0000308523, MDP0000144320, MDP0000533373, MDP0000616079, MDP0000130389, MDP0000713113, MDP0000605598, MDP0000354964, MDP0000291940, MDP0000606869, MDP0000274003, MDP0000373966, MDP0000583656, MDP0000633192, MDP0000302855, MDP0000445391, MDP0000317792, MDP0000271129, MDP0000412303, MDP0000213265, MDP0000251037, MDP0000142679,
MDP0000834656, MDP0000267707, MDP0000284706, MDP0000171216, MDP0000926809, MDP0000147940, MDP0000246856, MDP0000271142, MDP0000201216, MDP0000594765, MDP0000153185, MDP0000162753, MDP0000293482, MDP0000239122, MDP0000682570, MDP0000606053, MDP0000141887, MDP0000902119, MDP0000634462, MDP0000197731, MDP0000632411, MDP0000362009, MDP0000238532, MDP0000242150, MDP0000356050,
MDP0000270132, MDP0000314958, MDP0000183828, MDP0000138489, MDP0000321847, MDP0000293524, MDP0000842286, MDP0000126901, MDP0000562620, MDP0000368503, MDP0000157643, MDP0000277982, MDP0000871187, MDP0000303653, MDP0000218420, MDP0000060059, MDP0000831007, MDP0000254279, MDP0000139270, MDP0000591257, MDP0000296519, MDP0000133307, MDP0000172088, MDP0000817278, MDP0000151354,
MDP0000205113, MDP0000286664, MDP0000175480, MDP0000131656, MDP0000792394, MDP0000592071, MDP0000250892, MDP0000881479, MDP0000144617, MDP0000173732, MDP0000288054, MDP0000259468, MDP0000293317, MDP0000132972, MDP0000672291, MDP0000850393, MDP0000163549, MDP0000141481, MDP0000256463, MDP0000214408, MDP0000258920, MDP0000253718, MDP0000129576, MDP0000816142, MDP0000234656,
MDP0000267622, MDP0000221134, MDP0000259461, MDP0000134879, MDP0000296777, MDP0000136519, MDP0000545106, MDP0000164794, MDP0000321996, MDP0000096349, MDP0000827249, MDP0000170215, MDP0000172127, MDP0000272600, MDP0000236701, MDP0000771587, MDP0000173106, MDP0000319179, MDP0000476332, MDP0000233038, MDP0000368771, MDP0000277208, MDP0000167257, MDP0000250229, MDP0000144073,
MDP0000204132, MDP0000135568, MDP0000265614, MDP0000164564, MDP0000175799, MDP0000309143, MDP0000321862, MDP0000237846, MDP0000137471, MDP0000763250, MDP0000566760, MDP0000934542, MDP0000222966, MDP0000231002, MDP0000202184, MDP0000615878, MDP0000127501, MDP0000276703, MDP0000406592, MDP0000206517, MDP0000478657, MDP0000196119, MDP0000257321, MDP0000905253, MDP0000851701,
MDP0000136240, MDP0000352616, MDP0000337873, MDP0000248545, MDP0000312316, MDP0000321157, MDP0000285697, MDP0000204103, MDP0000251759, MDP0000281408, MDP0000207283, MDP0000247474, MDP0000157628, MDP0000918764, MDP0000509532, MDP0000681168, MDP0000757615, MDP0000303198, MDP0000254470, MDP0000132703, MDP0000136726, MDP0000951615, MDP0000249096, MDP0000502284, MDP0000195234,
MDP0000786181, MDP0000642257, MDP0000442867, MDP0000837794, MDP0000184544, MDP0000746482, MDP0000262607, MDP0000217259, MDP0000314803, MDP0000916669, MDP0000599685, MDP0000123025, MDP0000296697, MDP0000156222, MDP0000848588, MDP0000223749, MDP0000846375, MDP0000320504, MDP0000219849, MDP0000453190, MDP0000188183, MDP0000321007, MDP0000630545, MDP0000691266, MDP0000256835,
MDP0000270504, MDP0000569149, MDP0000212405, MDP0000264939, MDP0000299082, MDP0000282150, MDP0000272269, MDP0000853065, MDP0000168674, MDP0000518777, MDP0000232281, MDP0000787909, MDP0000175244, MDP0000481284, MDP0000308628, MDP0000153661, MDP0000134252, MDP0000211096, MDP0000368468, MDP0000249846, MDP0000479094, MDP0000174801, MDP0000163314, MDP0000680835, MDP0000131730,
MDP0000343520, MDP0000224106, MDP0000432466, MDP0000323490, MDP0000320309, MDP0000918472, MDP0000322510, MDP0000803862, MDP0000256038, MDP0000206073, MDP0000492026, MDP0000364772, MDP0000416380, MDP0000338411, MDP0000773526, MDP0000223871, MDP0000318119, MDP0000891985, MDP0000244250, MDP0000257330, MDP0000546264, MDP0000125573, MDP0000137021, MDP0000177422, MDP0000288445,
MDP0000295589, MDP0000267891, MDP0000139081, MDP0000182402, MDP0000240012, MDP0000129400, MDP0000176224, MDP0000217355, MDP0000234323, MDP0000376336, MDP0000779572, MDP0000156841, MDP0000202935, MDP0000620312, MDP0000251454, MDP0000223686, MDP0000228862, MDP0000232797, MDP0000203218, MDP0000123709, MDP0000261758, MDP0000319220, MDP0000263152, MDP0000163970, MDP0000264458,
MDP0000329279, MDP0000703990, MDP0000818802, MDP0000193449, MDP0000148212, MDP0000941521, MDP0000238214, MDP0000268941, MDP0000688613, MDP0000304147, MDP0000154455, MDP0000317074, MDP0000158152, MDP0000893203, MDP0000251498, MDP0000286608, MDP0000690530, MDP0000361244, MDP0000285775, MDP0000187737, MDP0000825508, MDP0000242464, MDP0000217964, MDP0000761538, MDP0000247627,
MDP0000140141, MDP0000263180, MDP0000379904, MDP0000199969, MDP0000258977, MDP0000312329, MDP0000308286, MDP0000290730, MDP0000132030, MDP0000353448, MDP0000640923, MDP0000525936, MDP0000127031, MDP0000288274, MDP0000322040, MDP0000129063, MDP0000324885, MDP0000144712, MDP0000732025, MDP0000629109, MDP0000306343, MDP0000196718, MDP0000729863, MDP0000142757, MDP0000322387,
MDP0000147906, MDP0000290997, MDP0000842413, MDP0000705111, MDP0000139946, MDP0000280994, MDP0000136662, MDP0000448817, MDP0000165328, MDP0000189486, MDP0000569936, MDP0000132866, MDP0000850643, MDP0000157869, MDP0000299709, MDP0000195723, MDP0000254582, MDP0000145727, MDP0000260135, MDP0000860098, MDP0000171346, MDP0000862557, MDP0000205889, MDP0000205727, MDP0000209147,
MDP0000271194, MDP0000280898, MDP0000628931, MDP0000182660, MDP0000143655, MDP0000198797, MDP0000519389, MDP0000342671, MDP0000800086, MDP0000194505, MDP0000137740, MDP0000546392, MDP0000304114, MDP0000155259, MDP0000794545, MDP0000186401, MDP0000346650, MDP0000358823, MDP0000176426, MDP0000841708, MDP0000709523, MDP0000270399, MDP0000120500, MDP0000180785, MDP0000612137,
MDP0000344898, MDP0000319833, MDP0000253714, MDP0000147237, MDP0000630030, MDP0000131126, MDP0000129333, MDP0000231432, MDP0000227503, MDP0000545129, MDP0000426964, MDP0000188629, MDP0000319099, MDP0000297189, MDP0000793744, MDP0000294163, MDP0000358031, MDP0000807177, MDP0000929634, MDP0000867146, MDP0000306106, MDP0000180438, MDP0000734622, MDP0000265555, MDP0000330297,
MDP0000313964, MDP0000224930, MDP0000167494, MDP0000243434, MDP0000862464, MDP0000190288, MDP0000182372, MDP0000432871, MDP0000451624, MDP0000919338, MDP0000199864, MDP0000525933, MDP0000144115, MDP0000300658, MDP0000133269, MDP0000809746, MDP0000151553, MDP0000033325, MDP0000157712, MDP0000242817, MDP0000273124, MDP0000694848, MDP0000210534, MDP0000261721, MDP0000246956,
MDP0000167744, MDP0000840525, MDP0000270956, MDP0000464933, MDP0000187617, MDP0000319964, MDP0000717558, MDP0000701514, MDP0000495342, MDP0000258463, MDP0000354030, MDP0000893993, MDP0000270593, MDP0000690931, MDP0000198630, MDP0000291581, MDP0000382190, MDP0000201173, MDP0000670224, MDP0000261512, MDP0000209523, MDP0000600651, MDP0000346791, MDP0000266451, MDP0000546004,
MDP0000262391, MDP0000422409, MDP0000664576, MDP0000639820, MDP0000184002, MDP0000289090, MDP0000127093, MDP0000170488, MDP0000149091, MDP0000839021, MDP0000295920, MDP0000812329, MDP0000198343, MDP0000320945, MDP0000209689, MDP0000171197, MDP0000899916, MDP0000213618, MDP0000133918, MDP0000145943, MDP0000753840, MDP0000509087, MDP0000121898, MDP0000919982, MDP0000210980,
MDP0000251514, MDP0000348720, MDP0000044356, MDP0000772737, MDP0000232219, MDP0000336128, MDP0000583859, MDP0000266061, MDP0000226193, MDP0000712907, MDP0000179365, MDP0000287199, MDP0000950062, MDP0000298101, MDP0000252110, MDP0000267681, MDP0000193495, MDP0000392193, MDP0000298491, MDP0000303875, MDP0000171277, MDP0000620125, MDP0000191802, MDP0000809218, MDP0000216212,
MDP0000911955, MDP0000555985, MDP0000235300, MDP0000200022, MDP0000302187, MDP0000183185, MDP0000786461, MDP0000230621, MDP0000345457, MDP0000397971, MDP0000267538, MDP0000035633, MDP0000182615, MDP0000234163, MDP0000948331, MDP0000252675, MDP0000129945, MDP0000199309, MDP0000239178, MDP0000120543, MDP0000213746, MDP0000474061, MDP0000782661, MDP0000179388, MDP0000121120,
MDP0000206347, MDP0000267752, MDP0000512470, MDP0000341614, MDP0000359086, MDP0000241046, MDP0000339480, MDP0000404665, MDP0000360515, MDP0000146639, MDP0000236006, MDP0000225251, MDP0000489706, MDP0000269788, MDP0000359363, MDP0000136709, MDP0000172922, MDP0000271231, MDP0000186762, MDP0000264898, MDP0000169050, MDP0000388090, MDP0000947031, MDP0000676958, MDP0000243758,
MDP0000394813, MDP0000792734, MDP0000176853, MDP0000948242, MDP0000773006, MDP0000258585, MDP0000150628, MDP0000344928, MDP0000133746, MDP0000605825, MDP0000247480, MDP0000764803, MDP0000318657, MDP0000124410, MDP0000195853, MDP0000131486, MDP0000269859, MDP0000354002, MDP0000338242, MDP0000316944, MDP0000139428, MDP0000170085, MDP0000721663, MDP0000133294, MDP0000220926,
MDP0000349799, MDP0000245918, MDP0000300726, MDP0000671040, MDP0000503094, MDP0000877380, MDP0000134904, MDP0000172693, MDP0000317056, MDP0000593481, MDP0000275061, MDP0000302456, MDP0000287302, MDP0000123699, MDP0000513732, MDP0000616265, MDP0000399716, MDP0000325800, MDP0000847771, MDP0000392979, MDP0000196263, MDP0000207888, MDP0000215019, MDP0000289905, MDP0000213555,
MDP0000785544, MDP0000163333, MDP0000298932, MDP0000339553, MDP0000128856, MDP0000490594, MDP0000192297, MDP0000235206, MDP0000180317, MDP0000208620, MDP0000242968, MDP0000304941, MDP0000534210, MDP0000295418, MDP0000272677, MDP0000149059, MDP0000261306, MDP0000190549, MDP0000552419, MDP0000310214, MDP0000185156, MDP0000303427, MDP0000282409, MDP0000354044, MDP0000197330,
MDP0000189351, MDP0000211422, MDP0000189175, MDP0000268026, MDP0000883805, MDP0000368920, MDP0000150260, MDP0000276963, MDP0000319153, MDP0000264124, MDP0000170282, MDP0000126791, MDP0000874879, MDP0000887093, MDP0000130493, MDP0000313138, MDP0000617423, MDP0000198333, MDP0000155023, MDP0000246887, MDP0000194211, MDP0000697417, MDP0000254335, MDP0000311595, MDP0000220008,
MDP0000197716, MDP0000291239, MDP0000275924, MDP0000359924, MDP0000877580, MDP0000137142, MDP0000233952, MDP0000681336, MDP0000242591, MDP0000136166, MDP0000197677, MDP0000241462, MDP0000186455, MDP0000132688, MDP0000876630, MDP0000213491, MDP0000125487, MDP0000928736, MDP0000480440, MDP0000299377, MDP0000321593, MDP0000370015, MDP0000240458, MDP0000680723, MDP0000271667,
MDP0000165031, MDP0000280583, MDP0000255857, MDP0000196376, MDP0000801540, MDP0000698309, MDP0000311504, MDP0000233668, MDP0000268811, MDP0000209641, MDP0000306032, MDP0000233351, MDP0000833488, MDP0000209181, MDP0000201708, MDP0000233836, MDP0000307308, MDP0000797373, MDP0000772373, MDP0000279344, MDP0000715817, MDP0000223735, MDP0000231084, MDP0000717305, MDP0000203666,
MDP0000231616, MDP0000333135, MDP0000847031, MDP0000242656, MDP0000282189, MDP0000064350, MDP0000692956, MDP0000452499, MDP0000187968, MDP0000211560, MDP0000310452, MDP0000559950, MDP0000196970, MDP0000322171, MDP0000316688, MDP0000899209, MDP0000213095, MDP0000320859, MDP0000122158, MDP0000239823, MDP0000322632, MDP0000143596, MDP0000192078, MDP0000888328, MDP0000285285,
MDP0000841489, MDP0000272435, MDP0000273290, MDP0000297664, MDP0000263736, MDP0000188803, MDP0000296840, MDP0000118766, MDP0000152253, MDP0000179987, MDP0000243918, MDP0000136330, MDP0000685311, MDP0000746077, MDP0000129926, MDP0000759015, MDP0000212039, MDP0000226294, MDP0000219736, MDP0000185304, MDP0000524893, MDP0000345880, MDP0000356798, MDP0000344050, MDP0000576908,
MDP0000198044, MDP0000135235, MDP0000212988, MDP0000357883, MDP0000253984, MDP0000164846, MDP0000420838, MDP0000136955, MDP0000947249, MDP0000765438, MDP0000196856, MDP0000146497, MDP0000185773, MDP0000483979, MDP0000647604, MDP0000543696, MDP0000243290, MDP0000228257, MDP0000514731, MDP0000249788, MDP0000267643, MDP0000284882, MDP0000269242, MDP0000228282, MDP0000266274,
MDP0000839853, MDP0000510373, MDP0000411262, MDP0000278456, MDP0000261239, MDP0000284934, MDP0000143804, MDP0000200231, MDP0000403972, MDP0000198227, MDP0000277099, MDP0000414898, MDP0000771505, MDP0000330133, MDP0000525995, MDP0000122993, MDP0000492018, MDP0000888095, MDP0000604571, MDP0000172275, MDP0000131953, MDP0000253900, MDP0000812982, MDP0000153807, MDP0000290727,
MDP0000767171, MDP0000307867, MDP0000818500, MDP0000210218, MDP0000202650, MDP0000283081, MDP0000255731, MDP0000095410, MDP0000621946, MDP0000520421, MDP0000165960, MDP0000218859, MDP0000282271, MDP0000495694, MDP0000743239, MDP0000204511, MDP0000498460, MDP0000157034, MDP0000154263, MDP0000755899, MDP0000245945, MDP0000167319, MDP0000176234, MDP0000658191, MDP0000678279,
MDP0000216403, MDP0000236942, MDP0000479177, MDP0000230369, MDP0000715451, MDP0000181419, MDP0000119721, MDP0000694857, MDP0000317288, MDP0000133529, MDP0000341118, MDP0000758855, MDP0000149943, MDP0000259323, MDP0000127769, MDP0000296620, MDP0000121257, MDP0000313329, MDP0000379191, MDP0000129902, MDP0000318500, MDP0000431628, MDP0000214968, MDP0000212194, MDP0000175678,
MDP0000592803, MDP0000869097, MDP0000154764, MDP0000312998, MDP0000277883, MDP0000710436, MDP0000853813, MDP0000260800, MDP0000162581, MDP0000209843, MDP0000197415, MDP0000127313, MDP0000692464, MDP0000799753, MDP0000276506, MDP0000162755, MDP0000523104, MDP0000292511, MDP0000348190, MDP0000131161, MDP0000353353, MDP0000231156, MDP0000121424, MDP0000258933, MDP0000565238,
MDP0000909996, MDP0000681936, MDP0000247704, MDP0000202358, MDP0000517955, MDP0000842521, MDP0000802300, MDP0000303768, MDP0000287040, MDP0000671190, MDP0000499187, MDP0000676216, MDP0000550069, MDP0000378041, MDP0000452125, MDP0000358798, MDP0000258950, MDP0000724206, MDP0000204698, MDP0000231687, MDP0000332437, MDP0000172579, MDP0000302320, MDP0000911003, MDP0000241518,
MDP0000123287, MDP0000245541, MDP0000177780, MDP0000146709, MDP0000934489, MDP0000128933, MDP0000248712, MDP0000367574, MDP0000310231, MDP0000651314, MDP0000189170, MDP0000267778, MDP0000318040, MDP0000188574, MDP0000227598, MDP0000146476, MDP0000208404, MDP0000252626, MDP0000579198, MDP0000303579, MDP0000148894, MDP0000136408, MDP0000781878, MDP0000572864, MDP0000212263,
MDP0000560645, MDP0000631106, MDP0000230915, MDP0000133909, MDP0000288540, MDP0000320789, MDP0000441891, MDP0000267964, MDP0000244902, MDP0000147286, MDP0000261194, MDP0000819275, MDP0000196475, MDP0000251832, MDP0000241650, MDP0000674040, MDP0000258495, MDP0000140641, MDP0000307080, MDP0000642260, MDP0000288411, MDP0000143420, MDP0000323263, MDP0000262883, MDP0000581661,
MDP0000700875, MDP0000338280, MDP0000895151, MDP0000341973, MDP0000280673, MDP0000668914, MDP0000135301, MDP0000147124, MDP0000277725, MDP0000219041, MDP0000164909, MDP0000417211, MDP0000492946, MDP0000128823, MDP0000230600, MDP0000916788, MDP0000310004, MDP0000169010, MDP0000119512, MDP0000561059, MDP0000247661, MDP0000282752, MDP0000834828, MDP0000269126, MDP0000168885,
MDP0000168287, MDP0000135711, MDP0000702352, MDP0000789673, MDP0000497073, MDP0000543718, MDP0000743755, MDP0000180024, MDP0000163230, MDP0000235673, MDP0000374490, MDP0000732133, MDP0000319446, MDP0000300819, MDP0000170147, MDP0000484244, MDP0000897594, MDP0000289322, MDP0000870881, MDP0000513735, MDP0000202550, MDP0000326906, MDP0000242016, MDP0000252165, MDP0000146967,
MDP0000915743, MDP0000280908, MDP0000305349, MDP0000233923, MDP0000232532, MDP0000318219, MDP0000198015, MDP0000617328, MDP0000842063, MDP0000158718, MDP0000252606, MDP0000177641, MDP0000180300, MDP0000241790, MDP0000289416, MDP0000260027, MDP0000224779, MDP0000147996, MDP0000263328, MDP0000132630, MDP0000667499, MDP0000283732, MDP0000210334, MDP0000188788, MDP0000457052
